A KEGG organism pathway
Organism: Mariprofundus ferrinatatus (Prokaryotes > Bacteria > other Pseudomonadota > Mariprofundus)
Derived from the reference map by orthology, which does not show that the pathway is active here.

Genes
  Ga0123462_1118: UDP-GlcNAc:undecaprenyl-phosphate GlcNAc-1-phosphate transferase [K02851; EC 2.7.8.33, 2.7.8.35]

This pathway is O-Antigen repeat unit biosynthesis - Mariprofundus ferrinatatus.
KEGG pathway mfn00542
Class: Metabolism > Glycan biosynthesis and metabolism

O-antigen is a repetitive glycan polymer synthesized as the most variable part in the lipopolysaccharide (LPS) biosynthesis (map00541). Structural diversity of O-antigen repeat units results from genetic diversity as summarized here for completely sequenced Escherichia coli genomes, many of which are for pathogenic strains.
